Organism: Vagococcus teuberi. Proteins placed by automatic annotation (unreviewed entries).

Sub-pathway: CTP from cytidine
Step 1 of 3: uridine/cytidine kinase (EC 2.7.1.48). Genes: udk (BHY08_06800, A0A1J0A6M1)
  cytidine + ATP = CMP + ADP + H(+) [RHEA:24674]
  uridine + ATP = UMP + ADP + H(+) [RHEA:16825]

Pathway: CTP biosynthesis via salvage pathway (pyrimidine metabolism) in Vagococcus teuberi.
